Organism: Solanum lycopersicum
Source: MapMan bin assignment (PLAZA 5.0)

Genes assigned to this bin (6):
- LOC101261596 (polyadenylate-binding protein 2-like)
- Solyc06g062680.3
- LOC101264108 (polyadenylate-binding protein 3)
- LOC101258105 (polyadenylate-binding protein 8-like)
- LOC101266448 (polyadenylate-binding protein 7)
- LOC101248632 (polyadenylate-binding protein 7-like)

MapMan bin: Protein biosynthesis > translation initiation > mRNA loading > mRNA poly-A-tail binding factor (PABP)
Identifier: 17.4.2.5
Parent bin: Protein biosynthesis > translation initiation > mRNA loading
